A KEGG organism pathway
Organism: Deefgea tanakiae (Prokaryotes > Bacteria > Betaproteobacteria > Deefgea)
Derived from the reference map by orthology, which does not show that the pathway is active here.

Genes:
* secY (K4H28_12325): preprotein translocase subunit SecY [K03076]
* secE (K4H28_12490): preprotein translocase subunit SecE [K03073]
* secG (K4H28_04230): preprotein translocase subunit SecG [K03075]
* secD (K4H28_06410): protein translocase subunit SecD [K03072]
* secF (K4H28_06405): protein translocase subunit SecF [K03074]
* yajC (K4H28_06415): preprotein translocase subunit YajC [K03210]
* yidC (K4H28_16610): membrane protein insertase YidC [K03217]
* secA (K4H28_16250): preprotein translocase subunit SecA [K03070; EC 7.4.2.8]
* secB (K4H28_01145): protein-export chaperone SecB [K03071]
* ffh (K4H28_12245): signal recognition particle protein [K03106; EC 3.6.5.4]
* ftsY (K4H28_16300): signal recognition particle-docking protein FtsY [K03110]
* arsA (K4H28_03590): arsenical pump-driving ATPase [K01551; EC 7.3.2.7, 7.3.-.-]
* tatA (K4H28_13050): Sec-independent protein translocase subunit TatA [K03116]
* tatB (K4H28_13055): Sec-independent protein translocase protein TatB [K03117]
* tatC (K4H28_13060): twin-arginine translocase subunit TatC [K03118]
* lepB (K4H28_05305): signal peptidase I [K03100; EC 3.4.21.89]
* lspA (K4H28_06605): signal peptidase II [K03101; EC 3.4.23.36]
* lspA (K4H28_01610): signal peptidase II [K03101; EC 3.4.23.36]

Name of this pathway: Protein export - Deefgea tanakiae
KEGG pathway dtk03060
Class: Genetic Information Processing > Folding, sorting and degradation
